Coenzyme metabolism > thiamine pyrophosphate biosynthesis > thiamine diphosphokinase
Musa acuminata, MapMan bin assignment (PLAZA 5.0)

Identifier: 7.2.3
Parent bin: Coenzyme metabolism > thiamine pyrophosphate biosynthesis

Genes assigned to this bin (2):
- Ma08_g09930
- Ma11_g05400
